Exchange and demand reactions in Methanoculleus marisnigri JR1
Subsystem of KBase model GCF_000015825.1, a genome-scale metabolic model of Methanoculleus marisnigri JR1. It holds 45 reactions.

Boundary reactions, extracellular space, leaves the system: Arsenate; CO2; Butyro-betaine; Vitamin B12r; ARSENOBETAINE; BET; Nitrate; Cytosine; Hg2+; XAN; L-Tryptophan; Taurine; Formate; crotonobetaine; L-Glutamine; Fe(III)dicitrate; Cd2+; Arsenite; Cbl; BIOT; PPi; Vitamin B12; Pb; Citrate; L-Proline.
Boundary reactions, extracellular space, both ways: Fe2+; Co2+; Zn2+; Mg; Cl-; Mn2+; fe3; D-Glucose; NH3; Na+; Phosphate; Ca2+; K+; O2; H+; H2O; Cu2+; Sulfate.
Boundary reactions, cytosol, leaves the system: glycogen(n-1); Biomass.